Organism: Rattus norvegicus (translated from human by orthology)
Evidence: text mining, prediction, high-throughput screens or automatic expansion of pathway diagrams; not curated as such by hand

Text-mined or predicted regulation:
1. Csnk1d (Casein kinase I isoform delta) acts on [this gene product] [NetworKIN; PMID 17570479]
2. Kat5 induces transcription of [this gene product] [ExTRI; PMID 15988028, 17360565, 18458078]
3. Kat7 (Histone acetyltransferase KAT7) induces transcription of [this gene product] [ExTRI; PMID 11395507, 17360565, 21526452]
4. Creb1 (Cyclic AMP-responsive element-binding protein 1) induces transcription of [this gene product] [ExTRI; PMID 17720252, 17905638]
5. Rela induces transcription of [this gene product] [ExTRI; PMID 11395507, 18397880]
6. A0A8I6APA0 induces transcription of [this gene product] [ExTRI; PMID 24750843]
7. A6HI87 induces transcription of [this gene product] [ExTRI; PMID 15834423]
8. A6JIQ4 induces transcription of [this gene product] [ExTRI; PMID 19542562]
9. Alx1 (ALX homeobox protein 1) induces transcription of [this gene product] [ExTRI; PMID 12929931]
10. F1M7H3 induces transcription of [this gene product] [ExTRI; PMID 17905638]
11. Fosb (Protein FosB) induces transcription of [this gene product] [ExTRI; PMID 22349397]
12. Grhl3 induces transcription of [this gene product] [ExTRI; PMID 15834423]
13. Irf2 induces transcription of [this gene product] [ExTRI; PMID 16582966]
14. Jun (Transcription factor Jun) induces transcription of [this gene product] [ExTRI; PMID 20813260]
15. Jund (Transcription factor JunD) induces transcription of [this gene product] [ExTRI; PMID 22174410]
16. Mef2c induces transcription of [this gene product] [ExTRI; PMID 24750843]
17. Myc (Myc proto-oncogene protein) induces transcription of [this gene product] [ExTRI, RegNetwork, TRED, DoRothEA confidence D; PMID 15988028]
18. Nfatc1 induces transcription of [this gene product] [ExTRI; PMID 21413932]
19. Nfe2 induces transcription of [this gene product] [ExTRI; PMID 22174410]
20. Pdx1 (Pancreas/duodenum homeobox protein 1) induces transcription of [this gene product] [ExTRI; PMID 21779870]
21. Tfap2a induces transcription of [this gene product] [ExTRI; PMID 17905638]
22. Transcription factors without a cited paper, each regulates transcription of [this gene product]: A0A8I5ZPH2, Srebf1 [ReMap, DoRothEA confidence D]; E2f4, Ets1, Foxa1, Hnf4a, Spi1 [PAZAR, DoRothEA confidence D]; Ep300, Nrf1, Taf1 [ENCODE-proximal]

Target: Oga
Identifier: A0A0H2UI10